Organism: Mus musculus
Category: Metabolite Pathway / Metabolic
Propagated by homology from PW000002

Summary
Aspartate is synthesized by transamination of oxaloacetate by aspartate aminotransferase or amino acid oxidase. Aspartyl-tRNA synthetase can then couple aspartate to aspartyl tRNA for protein synthesis. The aspartate content in human proteins is about 7%. Asparagine synthase can convert aspartate to the polar amino acid asparagine. Aspartate is also a precursor for cellular signaling compounds such as, N-acetyl-aspartate, beta-alanine, adenylsuccinate, arginino-succinate and N-carbamoylaspartate. Aspartate is also a metabolite in the urea cycle and involved in gluconeogenesis. Additionally, aspartate carries the reducing equivalents in the mitochondrial malate-aspartate shuttle, which utilizes the ready interconversion of aspartate and oxaloacetate. The conjugate base of L-aspartic acid, aspartate, also acts as an excitatory neurotransmitter in the brain which activates NMDA receptors.

Steps
1. Oxygen + Water + D-Aspartic acid <=> Ammonia + Hydrogen peroxide + Oxalacetic acid; catalyst: D-aspartate oxidase (Ddo); EC 1.4.3.1; in Peroxisome
2. Water + N-Acetyl-L-aspartic acid <=> L-Aspartic acid + Acetic acid; catalyst: Aspartoacylase (Aspa); EC 3.5.1.15; in Cytoplasm
3. L-Aspartic acid + Inosinic acid + Guanosine triphosphate <=> Adenylsuccinic acid + Phosphate + Guanosine diphosphate; catalyst: Adenylosuccinate synthetase isozyme 1 (Adss2); EC 6.3.4.4; in Cytoplasm
4. Adenylsuccinic acid <=> Fumaric acid + Adenosine monophosphate; catalyst: Adenylosuccinate lyase (Adsl); EC 4.3.2.2; in Cytoplasm
5. L-Aspartic acid + Carbamoyl phosphate <=> Phosphate + Ureidosuccinic acid; catalyst: CAD protein (Cad); in Cytoplasm
6. L-Aspartic acid + Water + Adenosine triphosphate + L-Glutamine <=> Adenosine monophosphate + L-Glutamic acid + L-Asparagine + Pyrophosphate; catalyst: Asparagine synthetase [glutamine-hydrolyzing] (Asns); EC 6.3.5.4; in Cytoplasm
7. Adenosine triphosphate + L-Asparagine + tRNA(Asn) <=> Adenosine monophosphate + L-Asparaginyl-tRNA(Asn) + Pyrophosphate; catalyst: Asparagine--tRNA ligase, cytoplasmic (Nars1); EC 6.1.1.22; in Cytoplasm
8. L-Asparagine + Water => Ammonia + L-Aspartic acid; catalyst: Threonine aspartase 1 (Tasp1); in Lysosome
9. L-Aspartic acid => Carbon dioxide + β-Alanine; catalyst: Glutamate decarboxylase 1 (Gad1); EC 4.1.1.15; in Cytoplasm
10. Oxoglutaric acid + β-Alanine => L-Glutamic acid + Malonic semialdehyde; catalyst: 4-aminobutyrate aminotransferase, mitochondrial (Abat); in Mitochondrion
11. L-Aspartic acid + Adenosine triphosphate + tRNA(Asp) <=> Adenosine monophosphate + L-Aspartyl-tRNA(Asp) + Pyrophosphate; catalyst: Aspartate--tRNA ligase, cytoplasmic (Dars1); EC 6.1.1.12; in Cytoplasm
12. Water + Oxygen + L-Aspartic acid <=> Oxalacetic acid + Hydrogen peroxide + Ammonia; catalyst: Amine oxidase [flavin-containing] B (Maob); EC 1.4.3.2; in Lysosome
13. L-Aspartic acid + Citrulline + Adenosine triphosphate => Adenosine monophosphate + Argininosuccinic acid + Pyrophosphate; catalyst: Argininosuccinate synthase (Ass1); EC 6.3.4.5; in Cytoplasm
14. 2 Argininosuccinic acid => Fumaric acid + L-Arginine; catalyst: Argininosuccinate lyase (Asl); EC 4.3.2.1; in Cytoplasm

Linked pathways
Histidine Metabolism (SMP0000044) via L-Aspartic acid; Nicotinate and Nicotinamide Metabolism (SMP0000048) via L-Aspartic acid; Pyrimidine Metabolism (SMP0000046) via β-Alanine; Urea Cycle (SMP0000059) via L-Aspartic acid, Citrulline; beta-Alanine Metabolism (SMP0000007) via L-Aspartic acid; Glycine and Serine Metabolism (SMP0000004) via L-Aspartic acid; Arginine and Proline Metabolism (SMP0000020) via L-Aspartic acid; Pantothenate and CoA Biosynthesis (SMP0000027) via β-Alanine

Proteins
Adenylosuccinate lyase (Adsl, P54822); Adenylosuccinate synthetase isozyme 2 (Adss2, P46664); Asparagine--tRNA ligase, cytoplasmic (Nars1, Q8BP47); Amine oxidase [flavin-containing] B (Maob, Q8BW75); CAD protein (Cad, B2RQC6); Asparagine synthetase [glutamine-hydrolyzing] (Asns, Q61024); Glutamate decarboxylase 1 (Gad1, P48318); 4-aminobutyrate aminotransferase, mitochondrial (Abat, P61922); Aspartate--tRNA ligase, cytoplasmic (Dars1, Q922B2); Argininosuccinate lyase (Asl, Q91YI0); Aspartoacylase (Aspa, Q8R3P0); D-aspartate oxidase (Ddo, Q922Z0); Argininosuccinate synthase (Ass1, P16460); Threonine aspartase 1 (Tasp1, Q8R1G1)

Metabolites
Acetic acid; Adenosine monophosphate; Adenosine triphosphate; Adenylsuccinic acid; Ammonia; Argininosuccinic acid; Carbamoyl phosphate; Carbon dioxide; Citrulline; D-Aspartic acid; Fumaric acid; Guanosine diphosphate; Guanosine triphosphate; Hydrogen peroxide; Inosinic acid; L-Arginine; L-Asparagine; L-Aspartic acid; L-Glutamic acid; L-Glutamine; Malonic semialdehyde; N-Acetyl-L-aspartic acid; Oxalacetic acid; Oxoglutaric acid; Oxygen; Phosphate; Pyrophosphate; Ureidosuccinic acid; Water; β-Alanine

References
PMID 16141072, PMID 15489334, PMID 21183079, PMID 12106047, PMID 11471062, PMID 1708740, PMID 12060739, PMID 19468303, PMID 8530047

Pathway: Aspartate Metabolism (SMP0063597, PW064572)